# Citrate cycle (TCA cycle) - Shewanella khirikhana
KEGG pathway skh00020
Organism: Shewanella khirikhana (Prokaryotes > Bacteria > other Gammaproteobacteria > Shewanella)
The steps and any description are KEGG's general ones. This genome's genes are matched to them by orthology.
Class: Metabolism > Carbohydrate metabolism

The citrate cycle (TCA cycle, Krebs cycle) is an important aerobic pathway for the final steps of the oxidation of carbohydrates and fatty acids. The cycle starts with acetyl-CoA, the activated form of acetate, derived from glycolysis and pyruvate oxidation for carbohydrates and from beta oxidation of fatty acids. The two-carbon acetyl group in acetyl-CoA is transferred to the four-carbon compound of oxaloacetate to form the six-carbon compound of citrate. In a series of reactions two carbons in citrate are oxidized to CO2 and the reaction pathway supplies NADH for use in the oxidative phosphorylation and other metabolic processes. The pathway also supplies important precursor metabolites including 2-oxoglutarate. At the end of the cycle the remaining four-carbon part is transformed back to oxaloacetate. According to the genome sequence data, many organisms seem to lack genes for the full cycle, but contain genes for specific segments.

## Citrate cycle (TCA cycle, Krebs cycle) (module M00009, complete in this genome)
Step 1: Acetyl-CoA + Oxaloacetate <=> Citrate. Citrate + CoA <=> Acetyl-CoA + H2O + Oxaloacetate (R00351, EC 2.3.3.1, 2.3.3.5). Catalysed by citrate synthase: gltA_1 (STH12_01053); 2-methylcitrate synthase: prpC (STH12_03227).
Step 2: Citrate <=> Isocitrate. Citrate <=> cis-Aconitate + H2O (R01325, EC 4.2.1.3). Catalysed by aconitate hydratase 2 / 2-methylisocitrate dehydratase: acnB (STH12_04080). Then: Isocitrate <=> cis-Aconitate + H2O (R01900, EC 4.2.1.3). Catalysed by aconitate hydratase 2 / 2-methylisocitrate dehydratase: acnB. Alternatively: Citrate <=> Isocitrate (R01324, EC 4.2.1.3). Catalysed by aconitate hydratase 2 / 2-methylisocitrate dehydratase: acnB.
Step 3: Isocitrate => 2-Oxoglutarate. Isocitrate + NADP+ <=> Oxalosuccinate + NADPH + H+ (R01899, EC 1.1.1.42). Catalysed by isocitrate dehydrogenase: icd_1 (STH12_01782). Then: Oxalosuccinate <=> 2-Oxoglutarate + CO2 (R00268, EC 1.1.1.42). Catalysed by isocitrate dehydrogenase: icd_1. Alternatively: Isocitrate + NADP+ <=> 2-Oxoglutarate + CO2 + NADPH + H+ (R00267, EC 1.1.1.42). Catalysed by isocitrate dehydrogenase: icd_1. Alternatively: Isocitrate + NAD+ <=> 2-Oxoglutarate + CO2 + NADH + H+ (R00709, EC 1.1.1.41). Catalysed by isocitrate dehydrogenase (NAD+): icd_2 (STH12_02202).
Step 4: 2-Oxoglutarate + Enzyme N6-(lipoyl)lysine => [Dihydrolipoyllysine-residue succinyltransferase] S-succinyldihydrolipoyllysine. 2-Oxoglutarate + Thiamin diphosphate <=> 3-Carboxy-1-hydroxypropyl-ThPP + CO2 (R00621, EC 1.2.4.2). Catalysed by 2-oxoglutarate dehydrogenase E1 component: sucA (STH12_01058). Then: 3-Carboxy-1-hydroxypropyl-ThPP + Enzyme N6-(lipoyl)lysine <=> [Dihydrolipoyllysine-residue succinyltransferase] S-succinyldihydrolipoyllysine + Thiamin diphosphate (R03316, EC 1.2.4.2). Catalysed by 2-oxoglutarate dehydrogenase E1 component: sucA. Alternatively: 2-Oxoglutarate + Enzyme N6-(lipoyl)lysine <=> [Dihydrolipoyllysine-residue succinyltransferase] S-succinyldihydrolipoyllysine + CO2 (R01700, EC 1.2.4.2). Catalysed by 2-oxoglutarate dehydrogenase E1 component: sucA.
Step 5: [Dihydrolipoyllysine-residue succinyltransferase] S-succinyldihydrolipoyllysine <=> Succinyl-CoA + Enzyme N6-(dihydrolipoyl)lysine. Succinyl-CoA + Enzyme N6-(dihydrolipoyl)lysine <=> CoA + [Dihydrolipoyllysine-residue succinyltransferase] S-succinyldihydrolipoyllysine (R02570, EC 2.3.1.61). Catalysed by 2-oxoglutarate dehydrogenase E2 component (dihydrolipoamide succinyltransferase): sucB (STH12_01059).
Step 6: Enzyme N6-(dihydrolipoyl)lysine <=> Enzyme N6-(lipoyl)lysine. Enzyme N6-(dihydrolipoyl)lysine + NAD+ <=> Enzyme N6-(lipoyl)lysine + NADH + H+ (R07618, EC 1.8.1.4). Catalysed by dihydrolipoyl dehydrogenase: lpdA (STH12_04075).
Step 7: Succinyl-CoA <=> Succinate. ATP + Succinate + CoA <=> ADP + Orthophosphate + Succinyl-CoA (R00405, EC 6.2.1.5). Catalysed by succinyl-CoA synthetase alpha subunit: sucD (STH12_01061); succinyl-CoA synthetase beta subunit: sucC (STH12_01060).
Step 8: Succinate <=> Fumarate. Quinone + Succinate <=> Hydroquinone + Fumarate (R02164, EC 1.3.5.1). Catalysed by succinate dehydrogenase flavoprotein subunit: frdA (STH12_03140); succinate dehydrogenase flavoprotein subunit: sdhA (STH12_01056); succinate dehydrogenase iron-sulfur subunit: sdhB (STH12_01057); succinate dehydrogenase cytochrome b subunit: sdhC (STH12_01054); succinate dehydrogenase membrane anchor subunit: sdhD (STH12_01055); succinate dehydrogenase iron-sulfur subunit: frdB (STH12_03139); succinate dehydrogenase subunit C: frdC_1 (STH12_03141), frdC_2 (STH12_03142).
Step 9: Fumarate <=> (S)-Malate. (S)-Malate <=> Fumarate + H2O (R01082, EC 4.2.1.2). Catalysed by fumarate hydratase, class I: fumB (STH12_01365).
Step 10: (S)-Malate <=> Oxaloacetate. (S)-Malate + NAD+ <=> Oxaloacetate + NADH + H+ (R00342, EC 1.1.1.37). Catalysed by malate dehydrogenase: mdh_1 (STH12_00203).

## Pyruvate oxidation, pyruvate => acetyl-CoA (module M00307, complete in this genome)
Step 1: Pyruvate + Thiamin diphosphate => 2-(alpha-Hydroxyethyl)thiamine diphosphate. Pyruvate + Thiamin diphosphate <=> 2-(alpha-Hydroxyethyl)thiamine diphosphate + CO2 (R00014, EC 1.2.4.1). Catalysed by pyruvate dehydrogenase E1 component: aceE (STH12_04073).
Step 2: 2-(alpha-Hydroxyethyl)thiamine diphosphate + Enzyme N6-(lipoyl)lysine <=> [Dihydrolipoyllysine-residue acetyltransferase] S-acetyldihydrolipoyllysine + Thiamin diphosphate (R03270, EC 1.2.4.1). Catalysed by pyruvate dehydrogenase E1 component: aceE.
Step 3: [Dihydrolipoyllysine-residue acetyltransferase] S-acetyldihydrolipoyllysine <=> Acetyl-CoA + Enzyme N6-(dihydrolipoyl)lysine. Acetyl-CoA + Enzyme N6-(dihydrolipoyl)lysine <=> CoA + [Dihydrolipoyllysine-residue acetyltransferase] S-acetyldihydrolipoyllysine (R02569, EC 2.3.1.12). Catalysed by pyruvate dehydrogenase E2 component (dihydrolipoyllysine-residue acetyltransferase): aceF (STH12_04074).
* Alternative to steps 1-3: Pyruvate => Acetyl-CoA. Pyruvate + CoA + NAD+ <=> Acetyl-CoA + CO2 + NADH + H+ (R00209, EC 1.2.1.104). Catalysed by pyruvate dehydrogenase E1 component: aceE; dihydrolipoyl dehydrogenase: lpdA; pyruvate dehydrogenase E2 component (dihydrolipoyllysine-residue acetyltransferase): aceF.
Step 4: Enzyme N6-(dihydrolipoyl)lysine <=> Enzyme N6-(lipoyl)lysine. Reaction R07618 (lpdA), as in step 6 of module M00009.

## Further reactions
* Oxaloacetate => Phosphoenolpyruvate. ATP + Oxaloacetate <=> ADP + Phosphoenolpyruvate + CO2 (R00341, EC 4.1.1.49). Catalysed by phosphoenolpyruvate carboxykinase (ATP): pckA (STH12_03851).
* Fumarate <=> Succinate. Succinate + 2 Ferricytochrome c <=> Fumarate + 2 Ferrocytochrome c (R13137, EC 1.3.2.4). Catalysed by fumarate reductase (cytochrome): STH12_00145.

## Compounds on the reference map, across all species
Pyruvate; Acetyl-CoA; 2-Oxoglutarate; Oxaloacetate; Succinate; Thiamin diphosphate; Phosphoenolpyruvate; Succinyl-CoA; Fumarate; (S)-Malate; Citrate; Isocitrate; cis-Aconitate; 2-(alpha-Hydroxyethyl)thiamine diphosphate; Oxalosuccinate; 3-Carboxy-1-hydroxypropyl-ThPP; Enzyme N6-(lipoyl)lysine; Enzyme N6-(dihydrolipoyl)lysine; [Dihydrolipoyllysine-residue succinyltransferase] S-succinyldihydrolipoyllysine; [Dihydrolipoyllysine-residue acetyltransferase] S-acetyldihydrolipoyllysine

## Modules complete in this genome
* Citrate cycle, first carbon oxidation, oxaloacetate => 2-oxoglutarate (M00010)
* Citrate cycle, second carbon oxidation, 2-oxoglutarate => oxaloacetate (M00011)
* Gluconeogenesis, oxaloacetate => fructose-6P (M00003)
* Citrate cycle (TCA cycle, Krebs cycle) (M00009)
* Pyruvate oxidation, pyruvate => acetyl-CoA (M00307)
* Methylcitrate cycle (M00982)

## Related pathways
* Glycolysis / Gluconeogenesis; Ascorbate and aldarate metabolism; Fatty acid biosynthesis; Fatty acid degradation; Oxidative phosphorylation; Arginine biosynthesis; Alanine, aspartate and glutamate metabolism; Valine, leucine and isoleucine degradation; Tyrosine metabolism; D-Amino acid metabolism; Glyoxylate and dicarboxylate metabolism
